Pyridoxal 5'-phosphate salvage in Epilithonimonas lactis

Class: Cofactor metabolism. Proteins placed by automatic annotation (unreviewed entries).

Sub-pathway: pyridoxal 5'-phosphate from pyridoxine 5'-phosphate
Step 1 of 1: pyridoxal 5'-phosphate synthase (EC 1.4.3.5). Genes: pdxH (IO89_12240, A0A085BEU5)
  pyridoxine 5'-phosphate + O2 = pyridoxal 5'-phosphate + H2O2 [RHEA:15149]
  pyridoxamine 5'-phosphate + O2 + H2O = pyridoxal 5'-phosphate + H2O2 + NH4(+) [RHEA:15817]
